Path2Models BMID000000141085: Cyanoamino acid metabolism
Organism: Emericella nidulans (strain FGSC A4 / ATCC 38163 / CBS 112.46 / NRRL 194 / M139)
14 reactions and 19 genes.
The model assigns no subsystems; reactions are grouped by the KEGG pathway of their KEGG reaction, so a group may be only a fragment of its pathway. Arrows are two-way because the pipeline did not curate directions.

1. 5,10-Methylenetetrahydrofolate:glycine hydroxymethyltransferase (MNXR2619_i), EC 2.1.2.1
   (6R)-5,10-methylenetetrahydrofolate + H2O + glycine ⇌ L-serine + (6S)-5,6,7,8-tetrahydrofolate  (intracellular)
   Genes: AN3058_2 or AN1198_2
   KEGG R00945

2. alpha-Aminopropiononitrile aminohydrolase (MNXR35865_i), EC 3.5.5.1
   H(+) + 2 H2O + alpha-aminopropionitrile ⇌ NH4(+) + alanine  (intracellular)
   Genes: AN7367_2
   KEGG R03542

3. L-Asparagine amidohydrolase (MNXR842_i), EC 3.5.1.1, 3.5.1.38, 3.5.5.4
   NH4(+) + L-aspartate(1-) ⇌ L-asparagine zwitterion + H2O  (intracellular)
   Genes: AN0300_2 or AN1891_2 or AN4401_2 or AN8754_2
   KEGG R00485

4. L-aspartate:ammonia ligase (AMP-forming) (MNXR844_i), EC 6.3.1.1, 6.3.5.4
   H(+) + diphosphate(3-) + AMP + L-asparagine zwitterion ⇌ NH4(+) + ATP + L-aspartate(1-)  (intracellular)
   Genes: AN0300_2 or AN1891_2 or AN4401_2 or AN8754_2
   KEGG R00483

5. gamma-Amino-gamma-cyanobutanoate aminohydrolase (MNXR59296_i), EC 3.5.5.1
   2 H2O + gamma-Amino-gamma-cyanobutanoate ⇌ NH4(+) + glutamate(1-)  (intracellular)
   Genes: AN7367_2
   KEGG R01887

6. Formamide amidohydrolase (MNXR2273_i), EC 3.5.1.49
   formamide + H2O ⇌ NH4(+) + formate  (intracellular)
   Genes: AN4577_2
   KEGG R00524

7. D-Mannitol:NAD+ 2-oxidoreductase (MNXR7135_i), EC 4.2.1.66
   H2O + hydrogen cyanide ⇌ formamide  (intracellular)
   Genes: AN8773_2
   KEGG R01408

8. (5-Glutamyl)-peptide:amino-acid 5-glutamyltransferase (MNXR41383_i), EC 2.3.2.2
   H2O + gamma-Glutamyl-beta-cyanoalanine ⇌ H(+) + 3-cyano-L-alaninate + L-glutamate  (intracellular)
   Genes: AN3767_2 or AN5658_2
   KEGG R03970

9. gamma-Glutamyl-beta-aminopropiononitrile amidohydrolase (MNXR59575_i), EC 2.3.2.2
   H2O + gamma-glutamyl-beta-aminopropiononitrile ⇌ β-aminopropionitrile + L-glutamate  (intracellular)
   Genes: AN3767_2 or AN5658_2
   KEGG R03971

10. RXN-5341.c (MNXR22682_i), EC 3.2.1.21
   H2O + linamarin ⇌ beta-D-glucose + 2-hydroxy-2-methylpropanenitrile  (intracellular)
   Genes: AN0712_2 or AN0812_2 or AN2217_2 or AN2227_2 or AN2828_2 or AN5976_2 or AN6652_2 or AN7396_2
   KEGG R10040

11. RXN-9674.c (MNXR23958_i), EC 3.2.1.21
   beta-D-glucose + (2R)-2-hydroxy-2-methylbutanenitrile ⇌ lotaustralin + H2O  (intracellular)
   Genes: AN0712_2 or AN0812_2 or AN2217_2 or AN2227_2 or AN2828_2 or AN5976_2 or AN6652_2 or AN7396_2
   KEGG R10039

12. RXN-9588.c (MNXR12066_i), EC 3.2.1.-, 3.2.1.21
   H2O + dhurrin ⇌ beta-D-glucose + (S)-4-hydroxymandelonitrile  (intracellular)
   Genes: AN0712_2 or AN0812_2 or AN2217_2 or AN2227_2 or AN2828_2 or AN5976_2 or AN6652_2 or AN7396_2
   KEGG R10035

13. amygdalin beta-glucosidase (MNXR8496_i), EC 3.2.1.117, 3.2.1.21
   H2O + (R)-amygdalin ⇌ (R)-prunasin + D-glucopyranose  (intracellular)
   Genes: AN0712_2 or AN0812_2 or AN2217_2 or AN2227_2 or AN2828_2 or AN5976_2 or AN6652_2 or AN7396_2
   KEGG R02985

14. (R)-Prunasin beta-D-glucohydrolase (MNXR8497_i), EC 3.2.1.118, 3.2.1.21
   H2O + (R)-prunasin ⇌ mandelonitrile + D-glucopyranose  (intracellular)
   Genes: AN0712_2 or AN0812_2 or AN2217_2 or AN2227_2 or AN2828_2 or AN5976_2 or AN6652_2 or AN7396_2
   KEGG R02558